Galactose metabolism in unclassified Ruminococcus (metagenomic species pangenome msp_0606)
Subsystem of Gut microbiome atlas model msp_0606, a genome-scale metabolic model of unclassified Ruminococcus (metagenomic species pangenome msp_0606). It holds 13 reactions.
The model file names no subsystems; reactions are grouped by the subsystem or pathway that their identifiers have in BiGG, VMH, KEGG or MetaCyc, so a group may be only a fragment of its pathway.

1. UDPglucose 4-epimerase, EC 5.1.3.2
   UDP-glucose <-> UDP-galactose  (cytosol)

2. UDP-D-galactopyranose furanomutase, EC 5.4.99.9
   UDP-galactose <-> UDP-D-galacto-1,4-furanose  (cytosol)

3. UDPglucose:alpha-D-galactose-1-phosphate uridylyltransferase, EC 2.7.7.12
   UDP-glucose + D-Galactose 1-phosphate <-> UDP-galactose + Glucose-1-phosphate  (cytosol)

4. Galactosylglycerol galactohydrolase, EC 3.2.1.22
   H2O + Galactosylglycerol -> Glycerol + Galactose  (cytosol)

5. ATP:D-galactose 1-phosphotransferase, EC 2.7.1.6
   ATP + Galactose -> ADP + D-Galactose 1-phosphate  (cytosol)

6. 1-alpha-D-Galactosyl-myo-inositol galactohydrolase, EC 3.2.1.22
   H2O + Galactinol -> Galactose + L-Inositol  (cytosol)

7. Epimelibiose galactohydrolase, EC 3.2.1.22
   H2O + Epimelibiose -> Galactose + D-Mannose  (cytosol)

8. Melibiitol galactohydrolase, EC 3.2.1.22
   H2O + Melibiitol -> Galactose + Sorbitol  (cytosol)

9. ATP:D-tagatose-6-phosphate 1-phosphotransferase, EC 2.7.1.11, 2.7.1.144, 2.7.1.145, 2.7.1.56
   ATP + D-Tagatose 6-phosphate -> ADP + D-Tagatose 1,6-biphosphate  (cytosol)

10. a-galactosidase (stachyose), EC 3.2.1.22
   H2O + Stachyose -> Galactose + Melitose  (cytosol)

11. Raffinose galactohydrolase, EC 3.2.1.22
   H2O + Melitose -> Sucrose + Galactose  (cytosol)

12. rxn03838, EC 3.2.1.22
   H2O + Manninotriose -> Galactose + Melibiose  (cytosol)

13. alpha-D-Glucoside glucohydrolase, EC 3.2.1.20, 3.2.1.22
   H2O + Melibiose -> D-Glucose + Galactose  (cytosol)